# Coenzyme metabolism > chlorophyll metabolism > chlorophyll biosynthesis > magnesium-chelatase complex > accessory component GUN4

Organism: Micromonas commoda
Source: MapMan bin assignment (PLAZA 5.0)

Genes assigned to this bin (1):
- MCO04G521

Identifier: 7.13.1.1.4
Parent bin: Coenzyme metabolism > chlorophyll metabolism > chlorophyll biosynthesis > magnesium-chelatase complex
